# Bacterial chemotaxis - Cupriavidus sp. USMAHM13
KEGG pathway ccup02030
Organism: Cupriavidus sp. USMAHM13 (Prokaryotes > Bacteria > Betaproteobacteria > Cupriavidus)
Derived from the reference map by orthology, which does not show that the pathway is active here.
Class: Cellular Processes > Cell motility

[Interactions and regulation (reference wiring, genes placed by orthology)]
  BKK81_20700 [cheA] activates BKK81_20675 [cheY]/BKK81_20745 [cheY], BKK81_20680 [cheB]/BKK81_11520 [cheBR]/BKK81_26060 [cheBR] and BKK81_31800 [cheV] by phosphorylation.
  BKK81_20680 [cheB]/BKK81_11520 [cheBR]/BKK81_26060 [cheBR] activates and inhibits BKK81_08870 [mcp] group (BKK81_08870 [mcp], BKK81_20730 [mcp], BKK81_25360 [mcp], BKK81_06120 [mcp], BKK81_02515 [mcp], BKK81_30270 [mcp], BKK81_22065 [mcp], BKK81_31300 [mcp], BKK81_22840 [mcp], BKK81_23015 [mcp], BKK81_28855 [mcp], BKK81_13480 [tsr], BKK81_22220 [tsr]) and BKK81_27665 [aer]/BKK81_09990 [aer]/BKK81_20735 [aer] by demethylation.
  BKK81_27665 [aer]/BKK81_09990 [aer]/BKK81_20735 [aer] activates the complex of BKK81_20695 [cheW]/BKK81_20740 [cheW] + BKK81_20700 [cheA].
  BKK81_08870 [mcp] group activates the complex of BKK81_20695 [cheW]/BKK81_20740 [cheW] + BKK81_20700 [cheA].
  BKK81_20675 [cheY]/BKK81_20745 [cheY] acts indirectly on the complex of BKK81_24380 [fliN] + BKK81_24385 [fliM] + BKK81_24435 [fliG].
  The complex of BKK81_24380 [fliN] + BKK81_24385 [fliM] + BKK81_24435 [fliG] acts indirectly on the complex of BKK81_20710 [motA] + motB.
  BKK81_20685 [cheD] activates BKK81_08870 [mcp] group and BKK81_27665 [aer]/BKK81_09990 [aer]/BKK81_20735 [aer].
  BKK81_20690 [cheR]/BKK81_11520 [cheBR]/BKK81_26060 [cheBR] activates and inhibits BKK81_08870 [mcp] group and BKK81_27665 [aer]/BKK81_09990 [aer]/BKK81_20735 [aer] by methylation.
  BKK81_20670 [cheZ] inhibits BKK81_20675 [cheY]/BKK81_20745 [cheY] by dephosphorylation.
  BKK81_24380 [fliN] inhibits BKK81_20675 [cheY]/BKK81_20745 [cheY] by dephosphorylation.
  D-Ribose activates BKK81_25300 [rbsB].
  Serine activates BKK81_13480 [tsr]/BKK81_22220 [tsr].
  BKK81_13480 [tsr]/BKK81_22220 [tsr] activates the complex of BKK81_20695 [cheW]/BKK81_20740 [cheW] + BKK81_20700 [cheA].

[Genes]
  BKK81_08870: methyl-accepting chemotaxis protein [K03406]
  BKK81_20730: methyl-accepting chemotaxis protein [K03406]
  BKK81_25360: methyl-accepting chemotaxis protein [K03406]
  BKK81_06120: chemotaxis protein [K03406]
  BKK81_02515: chemotaxis protein [K03406]
  BKK81_30270: chemotaxis protein [K03406]
  BKK81_22065: chemotaxis protein [K03406]
  BKK81_31300: hypothetical protein [K03406]
  BKK81_22840: chemotaxis protein [K03406]
  BKK81_23015: hypothetical protein [K03406]
  BKK81_28855: methyl-accepting chemotaxis protein [K03406]
  BKK81_13480: chemotaxis protein [K05874]
  BKK81_22220: hypothetical protein [K05874]
  BKK81_27665: hypothetical protein [K03776]
  BKK81_09990: hypothetical protein [K03776]
  BKK81_20735: chemotaxis protein [K03776]
  BKK81_25300: ABC transporter [K10439]
  BKK81_20700: chemotaxis protein CheA [K03407; EC 2.7.13.3]
  BKK81_20695: chemotaxis protein CheW [K03408]
  BKK81_20740: chemotaxis protein CheW [K03408]
  BKK81_20675: two-component system response regulator [K03413]
  BKK81_20745: hypothetical protein [K03413]
  BKK81_20670: protein phosphatase CheZ [K03414]
  BKK81_20680: chemotaxis response regulator protein-glutamate methylesterase [K03412; EC 3.1.1.61, 3.5.1.44]
  BKK81_11520: chemotaxis protein CheB [K13924; EC 2.1.1.80, 3.1.1.61]
  BKK81_26060: chemotaxis protein [K13924; EC 2.1.1.80, 3.1.1.61]
  BKK81_31800: chemotaxis protein CheV [K03415]
  BKK81_20685: chemotaxis protein CheD [K03411; EC 3.5.1.44]
  BKK81_20690: chemotaxis protein CheR [K00575; EC 2.1.1.80]
  BKK81_24435: flagellar motor switch protein FliG [K02410]
  BKK81_24385: flagellar motor switch protein FliM [K02416]
  BKK81_24380: flagellar motor switch protein FliN [K02417]
  BKK81_20710: flagellar motor stator protein MotA [K02556]
  motB (BKK81_20705): flagellar motor protein MotB [K02557]
